# COL11A1
Organism: Pan troglodytes

Receptors in cell-cell communication lists:
DDR2: listed by ConnectomeDB2025; inferred from the human pair; PMID 36233024
ITGA2: listed by ConnectomeDB2025; inferred from the human pair; PMID 36233024
ITGB1: listed by ConnectomeDB2025; inferred from the human pair; PMID 36233024